D-ribose degradation in Piliocolobus tephrosceles

Class: Carbohydrate metabolism. Proteins placed by automatic annotation (unreviewed entries).

Sub-pathway: D-ribose 5-phosphate from beta-D-ribopyranose
Step 2 of 2: ribokinase (EC 2.7.1.15). Genes: RBKS (A0A8C9GLF8)
  D-ribose + ATP = D-ribose 5-phosphate + ADP + H(+) [RHEA:13697]
